L-isoleucine biosynthesis in Anaerotignum faecicola

Class: Amino-acid biosynthesis. Proteins placed by automatic annotation (unreviewed entries).

Sub-pathway: 2-oxobutanoate from L-threonine
Step 1 of 1: threonine ammonia-lyase (EC 4.3.1.19). Genes: KGMB03357_02660 (A0A401LB32)
  L-threonine = 2-oxobutanoate + NH4(+) [RHEA:22108]

Sub-pathway: L-isoleucine from 2-oxobutanoate
Step 1 of 4: acetolactate synthase (EC 2.2.1.6). Genes: KGMB03357_14450 (A0A401LEA6), ilvB (KGMB03357_14460, A0A401LEG7), KGMB03357_22770 (A0A401LGH0), ilvB-2 (KGMB03357_22760, A0A401LGH6)
  2 pyruvate + H(+) = (2S)-2-acetolactate + CO2 [RHEA:25249]
Step 2 of 4: ketol-acid reductoisomerase (NADP(+)) (EC 1.1.1.86); ketol-acid reductoisomerase [NAD(P)(+)] (EC 1.1.1.383). Genes: ilvC (KGMB03357_14440, A0A401LE28)
  (2R)-2,3-dihydroxy-3-methylbutanoate + NADP(+) = (2S)-2-acetolactate + NADPH + H(+) [RHEA:22068]
  (2R,3R)-2,3-dihydroxy-3-methylpentanoate + NADP(+) = (S)-2-ethyl-2-hydroxy-3-oxobutanoate + NADPH + H(+) [RHEA:13493]
Step 3 of 4: dihydroxy-acid dehydratase (EC 4.2.1.9). Genes: ilvD (KGMB03357_14430, A0A401LE78)
  (2R,3R)-2,3-dihydroxy-3-methylpentanoate = (S)-3-methyl-2-oxopentanoate + H2O [RHEA:27694]
  (2R)-2,3-dihydroxy-3-methylbutanoate = 3-methyl-2-oxobutanoate + H2O [RHEA:24809]
Step 4 of 4: branched-chain-amino-acid transaminase (EC 2.6.1.42). Genes: ilvK (KGMB03357_10880, A0A401LCX7)
  L-isoleucine + 2-oxoglutarate = (S)-3-methyl-2-oxopentanoate + L-glutamate [RHEA:24801]
  L-valine + 2-oxoglutarate = 3-methyl-2-oxobutanoate + L-glutamate [RHEA:24813]
  L-leucine + 2-oxoglutarate = 4-methyl-2-oxopentanoate + L-glutamate [RHEA:18321]
